EMBL GEMs Deinococcus phoenicis 1P10ME: Pyrimidine metabolism
Organism: Deinococcus phoenicis 1P10ME
6 reactions and 5 genes.
The model file names no subsystems; reactions are grouped by the subsystem or pathway that their identifiers have in BiGG, VMH, KEGG or MetaCyc, so a group may be only a fragment of its pathway.

reaction | equation | compartment | EC | gene rule | PMID
DCTPD2: DCTP deaminase | CTP + H+ + H2O → Ammonium + UTP | cytosol | 3.5.4.13 | WP_034357191.1 | -
PYNP1: Pyrimidine-nucleoside phosphorylase (cytosine) | Cytosine + Alpha-D-Ribose 1-phosphate → Cytidine + Phosphate | cytosol | 2.4.2.2 | WP_034355487.1 | -
ITCY: ITP:cytidine 5'-phosphotransferase | Cytidine + ITP → CMP + H+ + IDP | cytosol | 2.7.1.48 | WP_034360703.1 | -
PYK5: Pyruvate kinase(5) | H+ + IDP + Phosphoenolpyruvate → ITP + Pyruvate | cytosol | 2.7.1.40 | WP_034354379.1 | -
URIK3: Uridine kinase (ITP:Uridine) | ITP + Uridine → H+ + IDP + UMP | cytosol | 2.7.1.48 | WP_034360703.1 | -
TMDS3: Thymidylate synthase (FAD dependent) | DUMP + H+ + 5,10-Methylenetetrahydrofolate + Nicotinamide adenine dinucleotide phosphate - reduced → DTMP + Nicotinamide adenine dinucleotide phosphate + 5,6,7,8-Tetrahydrofolate | cytosol | 2.1.1.148 | WP_034352690.1 | -

Genes: WP_034357191.1, WP_034360703.1, WP_034354379.1, WP_034355487.1, WP_034352690.1